EMBL GEMs Arthrobacter subterraneus NP 1H, a genome-scale metabolic model of Arthrobacter subterraneus NP 1H: subsystems with one or two reactions
The model file names no subsystems; reactions are grouped by the subsystem or pathway that their identifiers have in BiGG, VMH, KEGG or MetaCyc, so a group may be only a fragment of its pathway.

1 2 Propanediol Catabolism
1. R Propane 1 2 diol dehydratase
   (R)-Propane-1,2-diol → H2O + Propanal  (cytosol)
2. Methylmalonate-semialdehyde dehydrogenase (propanol), EC 1.2.1.87
   CoA + NAD+ + Propanal ⇌ H+ + NADH + Propanoyl-CoA  (cytosol)
   Genes: WP_090584943.1

Benzoate degradation
1. 3-oxoadipyl-CoA thiolase, EC 2.3.1.174
   CoA + 3-Oxoadipyl-CoA → Acetyl-CoA + Succinyl-CoA  (cytosol)
   Genes: WP_090584340.1

Aminosugars metabolism
1. Phosphoacetylglucosamine mutase, EC 5.4.2.3
   N-Acetyl-D-glucosamine 6-phosphate ⇌ N-Acetyl-D-glucosamine 1-phosphate  (cytosol)
   Genes: WP_026545939.1

Propanoate metabolism
1. Acetyl-CoA synthase (propionate), EC 6.2.1.17
   ATP + CoA + Propionate (n-C3:0) → AMP + Propanoyl-CoA + Diphosphate  (cytosol)
   Genes: WP_026544421.1 or WP_090584825.1
2. (S)-Methylmalonate semialdehyde:NAD+ oxidoreductase (CoA-propanoylating), EC 1.2.1.27
   CoA + NAD+ + (S)-Methylmalonate semialdehyde → CO2 + NADH + Propanoyl-CoA  (cytosol)
   Genes: WP_090584943.1

Thiamine metabolism
1. 4 amino 5 hydroxymethyl 2 methylpyrimidine synthetase
   5-amino-1-(5-phospho-D-ribosyl)imidazole + 2 H+ → 4-Amino-5-hydroxymethyl-2-methylpyrimidine + Glycolaldehyde + Phosphate  (cytosol)
   Genes: WP_090585961.1

Coenzymes and prosthetic groups
1. 4 amino 5 hydroxymethyl 2 methylpyrimidine synthetase
   5-amino-1-(5-phospho-D-ribosyl)imidazole + H2O → 4-Amino-5-hydroxymethyl-2-methylpyrimidine + Glycolaldehyde + 0.5 O2 + Phosphate  (cytosol)
   Genes: WP_090585961.1

IMP Biosynthesis
1. Phosphoribosylaminoimidazole carboxylase, EC 4.1.1.21
   5-amino-1-(5-phospho-D-ribosyl)imidazole + CO2 ⇌ 5-amino-1-(5-phospho-D-ribosyl)imidazole-4-carboxylate + H+  (cytosol)
   Genes: (WP_051470479.1 and WP_090586668.1) or (WP_090586668.1 and WP_090587063.1)

Purine metabolism
1. Allantoin transport in via proton symport
   Allantoin [extracellular space] + H+ [extracellular space] ⇌ Allantoin [cytosol] + H+ [cytosol]
   Genes: WP_090587534.1
2. Nucleoside diphosphate kinase  ATPIDP, EC 2.7.4.6
   ATP + IDP → ADP + ITP  (cytosol)
   Genes: WP_090584861.1

Ubiquinone Biosynthesis
1. S-adenosylmethione:2-demthylmenaquinone methyltransferase (menaquinone 8)
   2-Demethylmenaquinone 8 + S-Adenosyl-L-methionine + H+ → S-Adenosyl-L-homocysteine + Menaquinol 8  (cytosol)
   Genes: WP_026545378.1

Starch metabolism
1. Amylose hydrolysis by alpha-1,4-amylase
   199 H2O + Amylose (n=300 repeat units, alpha-1,4-glc) → 100 D-Glucose + 100 Maltose  (extracellular space)
   Genes: WP_090587024.1

Aromatic Compounds Degradation, B Ketoadipate pathway
1. Benzoate 1,2-dioxygenase, EC 1.14.12.10
   H+ + NADH + O2 + Benzoate → NAD+ + Cis-1,2-Dihydroxycyclohexa-3,5-diene-1-carboxylate  (cytosol)
2. 1,2-dihydrodihydroxybenzoate dehydrogenase, EC 1.3.1.25
   NAD+ + Cis-1,2-Dihydroxycyclohexa-3,5-diene-1-carboxylate → CO2 + NADH + Catechol  (cytosol)
   Genes: WP_090588028.1

Aromatic Compounds Degradation, Toluene Pathway
1. Catechol 2 3 dioxygenase, EC 1.13.11.2
   O2 + Catechol → 2-Hydroxymuconate semialdehyde  (cytosol)
   Genes: WP_090587685.1
2. 2 hydroxymuconic semi aldehyde, EC 3.7.1.9
   H2O + 2-Hydroxymuconate semialdehyde → Formate + 2 H+ + 2-Oxopent-4-enoate  (cytosol)
   Genes: WP_090585554.1

Folate biosynthesis
1. Dihydroneopterin aldolase
   Dihydroneopterin → Glycolaldehyde + 2 Amino 4 hydroxy 6 hydroxymethyl 7 8 dihydropteridine  (cytosol)
2. PABB, EC 2.6.1.85
   Chorismate + Ammonium → 4-amino-4-deoxychorismate + H2O  (cytosol)

UTP/CTP de novo Synthesis
1. DHORD3, EC 1.3.3.1
   (S)-Dihydroorotate + Menaquinone 6 ⇌ Orotate + Menaquinol 6  (cytosol)
   Genes: WP_026544038.1

Riboflavin metabolism
1. GTP cyclohydrolase II
   GTP + 3 H2O → Formate + 2 H+ + Diphosphate + 2 5 Diamino 6 hydroxy 4 5 phosphoribosylamino pyrimidine  (cytosol)
   Genes: WP_090584566.1 or WP_090584567.1
2. Diaminohydroxyphosphoribosylaminopyrimidine deaminase
   H+ + H2O + 2 5 Diamino 6 hydroxy 4 5 phosphoribosylamino pyrimidine → 5-Amino-6-(5'-phosphoribosylamino)uracil + Ammonium  (cytosol)
   Genes: WP_035777380.1

Valine, leucine and isoleucine degradation
1. 3-hydroxyacyl-CoA dehydratase (3-hydroxyisobutyryl-CoA) (mitochondria), EC 4.2.1.17
   H2O + 2-Methylprop-2-enoyl-CoA → (S)-3-Hydroxyisobutyryl-CoA  (cytosol)

Methane metabolism
1. Formate dehydrogenase, EC 1.2.1.2
   Formate + NAD+ → CO2 + NADH  (cytosol)
   Genes: WP_051470565.1 and WP_090585804.1

Glycine, serine and threonine metabolism
1. Glycine-cleavage complex, EC 1.4.4.2
   Glycine + H+ + Lipoylprotein → CO2 + S Aminomethyldihydrolipoylprotein  (cytosol)
   Genes: WP_090587406.1
2. SER AL, EC 4.3.1.19
   L-Serine → H+ + Pyruvate + Ammonia  (cytosol)
   Genes: WP_090587219.1

One carbon pool by folate
1. Glycine cleavage complex, EC 2.1.2.10
   5,6,7,8-Tetrahydrofolate + S Aminomethyldihydrolipoylprotein → 5,10-Methylenetetrahydrofolate + Ammonium + Dihydrolipolprotein  (cytosol)
   Genes: WP_090587404.1

Glyoxylate and dicarboxylate metabolism
1. Glycolate oxidase, EC 1.1.3.15
   Glycolate + O2 → Glyoxylate + Hydrogen peroxide  (cytosol)
   Genes: WP_090584319.1 or WP_090585861.1 or WP_090587097.1
2. Glyoxylate oxidase
   Glyoxylate + H2O + NAD+ → 2 H+ + NADH + Oxalate  (cytosol)
   Genes: WP_090586520.1

Glycogen Metabolism
1. Glycogen hydrolysis by samylases
   1124 H2O + Glycogen (n=1500 repeat units) (glc alpha 1,4/6 glc) → 750 D-Glucose + 375 Maltose  (extracellular space)
   Genes: WP_090587024.1

Calvin cycle/Pentose phosphate pathway
1. Glyoxalase I; Ni-dependent, EC 4.4.1.5
   (R)-S-Lactoylglutathione ⇌ Reduced glutathione + Methylglyoxal  (cytosol)

Glutathione metabolism
1. Glutathione peridoxase, EC 1.11.1.9
   2 Reduced glutathione + Hydrogen peroxide → Oxidized glutathione + 2 H2O  (cytosol)
   Genes: WP_090586161.1

Tyrosine metabolism
1. 2-hydroxyhepta-2,4-diene-1,7-dioate isomerase
   2-Hydroxyhepta-2-4-dienedioate ⇌ 2-Oxohept-3-ene-1,7-dioate  (cytosol)
   Genes: WP_090584990.1 or WP_090587238.1
2. 2-oxo-hept-3-ene-1,7-dioate hydratase, EC 4.2.1.-
   H2O + 2-Oxohept-3-ene-1,7-dioate → 2,4-Dihydroxyhept-2-enedioate  (cytosol)
   Genes: WP_090587686.1

Terpenoid backbone biosynthesis
1. Hydroxymethylglutaryl-CoA lyase, EC 4.1.3.4
   Hydroxymethylglutaryl CoA → Acetoacetate + Acetyl-CoA  (cytosol)
   Genes: WP_090586097.1

Energy Metabolism
1. Ferredoxin NADPH linked hydrogenase
   2 H2 + NADP+ + Ferredoxin (oxidized form 4:2) ⇌ 3 H+ + NADPH + Ferredoxin (reduced form 4:2)  (cytosol)

Channel-type facilitator
1. Potassium transport out via proton antiport
   Potassium [cytosol] + H+ [extracellular space] → H+ [cytosol] + Potassium [extracellular space]
   Genes: WP_090584407.1 or WP_090584408.1 or WP_090584409.1 or WP_090585422.1
2. Nitrite transport, extracellular
   Nitrite [cytosol] → Nitrite [extracellular space]
   Genes: WP_090585474.1

Starch and sucrose metabolism
1. Maltose 6  phosphate glucosidase, EC 3.2.1.122
   H2O + Maltose 6'-phosphate → D-Glucose 6-phosphate + D-Glucose  (cytosol)
   Genes: WP_090584488.1
2. Alpha glucosidase, EC 3.2.1.20
   H2O + Maltose → 2 D-Glucose  (cytosol)
   Genes: WP_090584459.1 or WP_090585149.1

Inositol phosphate metabolism
1. Myo Inositol 1 phosphate synthase, EC 5.5.1.4
   D-Glucose 6-phosphate → 1D-myo-Inositol 1-phosphate  (cytosol)
   Genes: WP_026543894.1 or WP_090584911.1 or WP_090585693.1

Inositol Metabolism
1. Methylmalonate-semialdehyde dehydrogenase (malonic semialdehyde), EC 1.2.1.27
   CoA + Malonate semialdehyde + NAD+ → Acetyl-CoA + CO2 + NADH  (cytosol)
   Genes: WP_090584943.1 or WP_090585750.1

Sugar Metabolism
1. MOTS
   Maltoheptaose → Maltooligosyltrehalose  (cytosol)
   Genes: WP_090584199.1
2. MOTH
   H2O + Maltooligosyltrehalose → Maltopentaose + Trehalose  (cytosol)
   Genes: WP_090584198.1

Nicotinate and nicotinamide metabolism
1. NAPRTase, EC 2.4.2.11
   H+ + Nicotinate + 5-Phospho-alpha-D-ribose 1-diphosphate → Nicotinate D-ribonucleotide + Diphosphate  (cytosol)
   Genes: WP_090585060.1

Other
1. Ammomnium proton dissociation
   H+ + Ammonia ⇌ Ammonium  (cytosol)
   Genes: none (spontaneous)

NAD Metabolism
1. Nicotinamide ribonucleotide phosphohydrolase, EC 3.1.3.5
   H2O + NMN → Phosphate + N Ribosylnicotinamide C11H15N2O5  (cytosol)
   Genes: WP_090588314.1
2. Purine nucleoside phosphorylase, EC 2.4.2.1
   Phosphate + N Ribosylnicotinamide C11H15N2O5 ⇌ H+ + Nicotinamide + Alpha-D-Ribose 1-phosphate  (cytosol)

Biomass and maintenance functions
1. Nucleoside-triphosphatase (ATP), EC 3.6.4.9
   ATP + H2O → ADP + H+ + Phosphate  (cytosol)
   Genes: WP_026543588.1 or WP_090584393.1 or WP_090584477.1
2. ATP maintenance requirement, EC 3.6.1.15, 3.6.1.3, 3.6.1.5
   ATP + H2O → ADP + H+ + Phosphate  (cytosol)
   Genes: none (spontaneous)

Nitrite metabolism
1. NTRARz
   Nitrate + Reduced thioredoxin → H2O + Nitrite + Oxidized thioredoxin  (cytosol)
   Genes: WP_026544972.1

Gluconeogenesis
1. Pyruvate dehydrogenase (lipoamide), EC 1.2.4.1
   H+ + Pyruvate + Lipoamide → CO2 + S-Acetyldihydrolipoamide  (cytosol)
   Genes: WP_090584315.1 and WP_090585361.1
2. Pyruvate dehydrogenase (dihydrolipoamide) reversible, EC 2.3.1.12
   CoA + S-Acetyldihydrolipoamide ⇌ Acetyl-CoA + Dihydrolipoamide  (cytosol)

Respiration
1. Polyphosphate kinase
   ATP + Diphosphate → ADP + Inorganic triphosphate  (cytosol)
   Genes: WP_090584151.1 or WP_090584241.1
2. Polyphosphate kinase
   ATP + Phosphate → ADP + Diphosphate  (cytosol)
   Genes: WP_090584151.1

CoA Biosynthesis
1. 4'-Phosphopantothenate:L-cysteine ligase, EC 6.3.2.5
   D-4'-Phosphopantothenate + ATP + L-Cysteine → N-((R)-4-Phosphopantothenoyl)-L-cysteine + AMP + H+ + Diphosphate  (cytosol)
   Genes: WP_090584736.1

Vitamin B6 metabolism
1. Pyridoxine oxidase, EC 1.4.3.5
   O2 + Pyridoxine → Hydrogen peroxide + Pyridoxal  (cytosol)
   Genes: WP_090586895.1

Pyridoxine Metabolism
1. Pyridoxal oxidase, EC 1.4.3.5
   2 Hydrogen peroxide + Pyridoxamine → 2 H2O + Ammonium + 0.5 O2 + Pyridoxal  (cytosol)
   Genes: WP_090586895.1

Raffinose Metabolism
1. Raffinose hydrolyzing enzyme, EC 3.2.1.26
   H2O + Raffinose → D-Fructose + Melibiose  (cytosol)
   Genes: WP_090586289.1

Alternate Carbon source
1. Raffinose hydrolase, EC 3.2.1.26
   H2O + Raffinose → D-Fructose + Melibiose  (periplasm)
   Genes: WP_090586289.1

Secondary transporters
1. D sorbitol transport in via proton symport
   H+ [extracellular space] + D-Sorbitol [extracellular space] → H+ [cytosol] + D-Sorbitol [cytosol]
   Genes: WP_090588338.1

Cofactor Metabolism
1. SHCHCS
   Isochorismate + Succinic semialdehyde → 2-Succinyl-6-hydroxy-2,4-cyclohexadiene-1-carboxylate + Pyruvate  (cytosol)
   Genes: WP_090584297.1
2. SHCHF2
   Fe2+ + Sirohydrochlorin 2 → 2 H+ + Siroheme  (cytosol)
   Genes: WP_090584284.1

Oxidoreduction of electron transfer metabolites
1. Succinyl-coA reductase (NADPH), EC 1.2.1.76
   H+ + NADPH + Succinyl-CoA ⇌ CoA + NADP+ + Succinic semialdehyde  (cytosol)
   Genes: WP_090587095.1

SUCC transport
1. Succinate transport via ABC system
   ATP [cytosol] + H2O [cytosol] + Succinate [extracellular space] → ADP [cytosol] + H+ [cytosol] + Phosphate [cytosol] + Succinate [cytosol]
   Genes: WP_090584186.1

Lipopolysaccharide biosynthesis
1. DTDP-4-dehydrorhamnose reductase, EC 1.1.1.133
   DTDP-L-rhamnose + NADP+ ⇌ DTDP-4-dehydro-6-deoxy-L-mannose + H+ + NADPH  (cytosol)
   Genes: WP_090586598.1

Cofactor and Prosthetic Group Metabolism
1. Hydrogen peroxide reductase (thioredoxin), EC 1.11.1.16
   Hydrogen peroxide + Reduced thioredoxin → 2 H2O + Oxidized thioredoxin  (cytosol)
   Genes: (WP_090585025.1 and WP_090586456.1) or (WP_090585025.1 and WP_090586658.1) or (WP_090585025.1 and WP_090588058.1)

Nucleotide interconversion
1. TMDSf, EC 2.1.1.45
   DUMP + Reduced FMN + 5,10-Methylenetetrahydrofolate → DTMP + FMN + 5,6,7,8-Tetrahydrofolate  (cytosol)

Tryptophan metabolism
1. Tryptophan transaminase, EC 2.6.1.27
   2-Oxoglutarate + L-Tryptophan ⇌ L-Glutamate + Indolepyruvate  (cytosol)
   Genes: WP_090585319.1 or WP_090586267.1 or WP_090587434.1

Aminosugar metabolism
1. UDP-N-acetyl-D-glucosamine 2-epimerase (Hydrolysis), EC 5.1.3.7
   H2O + UDP-N-acetyl-D-glucosamine → N-Acetyl-D-mannosamine + H+ + UDP  (cytosol)
   Genes: WP_090584078.1